L-phenylalanine biosynthesis in Tessaracoccus oleiagri

Class: Amino-acid biosynthesis. Proteins placed by automatic annotation (unreviewed entries).

Sub-pathway: phenylpyruvate from prephenate
Step 1 of 1: prephenate dehydratase (EC 4.2.1.51). Genes: pheA (SAMN04488242_0284, A0A1G9HGE9)
  prephenate + H(+) = 3-phenylpyruvate + CO2 + H2O [RHEA:21648]
